# Protein homeostasis > ubiquitin-proteasome system > 26S proteasome > 19S regulatory particle > ATPase components

Organism: Trochodendron aralioides
Source: MapMan bin assignment (PLAZA 5.0)

Protein homeostasis > ubiquitin-proteasome system > 26S proteasome > 19S regulatory particle > ATPase components > regulatory component RPT1 (3):
TAR383G0858, TAR626G1569, TAR626G1599

Protein homeostasis > ubiquitin-proteasome system > 26S proteasome > 19S regulatory particle > ATPase components > regulatory component RPT2 (4):
TAR362G0976, TAR365G0354, TAR365G0468, TAR633G2227

Protein homeostasis > ubiquitin-proteasome system > 26S proteasome > 19S regulatory particle > ATPase components > regulatory component RPT3 (4):
- TAR369G0965
- TAR636G2320
- TAR636G1869
- TAR633G0181

Protein homeostasis > ubiquitin-proteasome system > 26S proteasome > 19S regulatory particle > ATPase components > regulatory component RPT4 (2):
TAR376G0806, TAR381G1663

Protein homeostasis > ubiquitin-proteasome system > 26S proteasome > 19S regulatory particle > ATPase components > regulatory component RPT5 (3):
- TAR625G1004
- TAR626G0874
- TAR362G0872

Protein homeostasis > ubiquitin-proteasome system > 26S proteasome > 19S regulatory particle > ATPase components > regulatory component RPT6 (3):
- TAR383G0829
- TAR625G1179
- TAR636G1699

Identifier: 19.2.5.2.1
Parent bin: Protein homeostasis > ubiquitin-proteasome system > 26S proteasome > 19S regulatory particle
Child terms with annotated genes: Protein homeostasis > ubiquitin-proteasome system > 26S proteasome > 19S regulatory particle > ATPase components > regulatory component RPT1 (3); Protein homeostasis > ubiquitin-proteasome system > 26S proteasome > 19S regulatory particle > ATPase components > regulatory component RPT2 (4); Protein homeostasis > ubiquitin-proteasome system > 26S proteasome > 19S regulatory particle > ATPase components > regulatory component RPT3 (4); Protein homeostasis > ubiquitin-proteasome system > 26S proteasome > 19S regulatory particle > ATPase components > regulatory component RPT4 (2); Protein homeostasis > ubiquitin-proteasome system > 26S proteasome > 19S regulatory particle > ATPase components > regulatory component RPT5 (3); Protein homeostasis > ubiquitin-proteasome system > 26S proteasome > 19S regulatory particle > ATPase components > regulatory component RPT6 (3)
